ErbB signaling pathway - Zalophus californianus (California sea lion)
KEGG pathway zca04012
Organism: Zalophus californianus (California sea lion) (Eukaryotes > Animals > Mammals > Carnivora)
The steps and any description are KEGG's general ones. This genome's genes are matched to them by orthology.
Class: Environmental Information Processing > Signal transduction

Interactions and regulation (reference wiring, genes placed by orthology):
Key: -> activation, -| inhibition, => induced expression, =| repressed expression, --- binding, -+- dissociation, ..> indirect effect, -/- lost interaction, ... state change.
EGF -> EGFR
EGFR -> PLCG1/PLCG2; STAT5B/113939059 [STAT5A]; CRKL/CRK; SHC1 group (SHC1, SHC2, SHC3, SHC4) (phosphorylation)
EGFR -> SRC; GRB2
PLCG1/PLCG2 is linked to CAMK2B group (CAMK2B, CAMK2G, CAMK2D, CAMK2A) via D-myo-Inositol 1,4,5-trisphosphate
PLCG1/PLCG2 is linked to PRKCA/PRKCB/PRKCG via Diacylglycerol
SRC -> PTK2 (phosphorylation)
CRKL/CRK -> ABL1/ABL2
SHC1 group -> GRB2
GRB2 -> SOS2/SOS1
SOS2/SOS1 -> HRAS/KRAS/NRAS
HRAS/KRAS/NRAS -> BRAF/RAF1/ARAF
BRAF/RAF1/ARAF -> MAP2K1/MAP2K2 (phosphorylation)
MAP2K1/MAP2K2 -> MAPK1/MAPK3 (phosphorylation)
MAPK1/MAPK3 -> MYC; ELK1 (phosphorylation)
GRB2 -> GAB1
GAB1 -> PIK3CB group (PIK3CB, PIK3CA, PIK3CD, PIK3R3, PIK3R2, PIK3R1)
PIK3CB group is linked to AKT1/AKT3/AKT2 via Phosphatidylinositol-3,4,5-trisphosphate
AKT1/AKT3/AKT2 -> MTOR (phosphorylation)
AKT1/AKT3/AKT2 -| BAD; GSK3B; CDKN1B; CDKN1A (phosphorylation)
MTOR -> RPS6KB1/RPS6KB2 (phosphorylation)
MTOR -| EIF4EBP1/113912763 [EIF4EBP1]/113933743 [EIF4EBP1] (phosphorylation)
EGFR -> PLCG1/PLCG2; CBL/CBLB; STAT5B/113939059 [STAT5A]; CRKL/CRK (phosphorylation)
EGFR -> SRC; GRB2
EGFR ..> NCK1/NCK2
NCK1/NCK2 -> PAK1 group (PAK1, PAK2, PAK3, PAK4, PAK5, PAK6)
PAK1 group ..> MAP2K4/MAP2K7
MAP2K4/MAP2K7 -> MAPK8/MAPK10/MAPK9 (phosphorylation)
MAPK8/MAPK10/MAPK9 -> JUN; ELK1 (phosphorylation)
TGFA -> EGFR
AREG -> EGFR
BTC -> EGFR; ERBB4
ERBB4 -> SHC1 group (phosphorylation)
ERBB4 -> GRB2; PIK3CB group
ERBB4 -> STAT5B/113939059 [STAT5A] (phosphorylation)
HBEGF -> EGFR; ERBB4
ERBB2 -> SHC1 group (phosphorylation)
ERBB2 -> GRB2
NRG1 -> ERBB3; ERBB4
ERBB3 -> PIK3CB group
NRG2 -> ERBB3; ERBB4
the complex of ERBB3 + ERBB2 -> SHC1 group (phosphorylation)
the complex of ERBB3 + ERBB2 -> GRB2
NRG3 -> ERBB4
NRG4 -> ERBB4
the complex of ERBB4 + ERBB2 -> SHC1 group (phosphorylation)
the complex of ERBB4 + ERBB2 -> GRB2; PIK3CB group

Genes:
PIK3CB (113917022): phosphatidylinositol 4,5-bisphosphate 3-kinase catalytic subunit beta isoform isoform X1 [K00922; EC 2.7.1.153]
PIK3CA (113918898): phosphatidylinositol 4,5-bisphosphate 3-kinase catalytic subunit alpha isoform [K00922; EC 2.7.1.153]
PIK3CD (113924761): phosphatidylinositol 4,5-bisphosphate 3-kinase catalytic subunit delta isoform isoform X1 [K00922; EC 2.7.1.153]
PLCG1 (113938304): LOW QUALITY PROTEIN: 1-phosphatidylinositol 4,5-bisphosphate phosphodiesterase gamma-1 [K01116; EC 3.1.4.11]
BAD (113914539): bcl2-associated agonist of cell death [K02158]
PIK3R3 (113911688): phosphatidylinositol 3-kinase regulatory subunit gamma isoform X1 [K02649]
PIK3R2 (113917179): phosphatidylinositol 3-kinase regulatory subunit beta [K02649]
PIK3R1 (113928897): phosphatidylinositol 3-kinase regulatory subunit alpha isoform X1 [K02649]
PRKCA (113939477): protein kinase C alpha type isoform X1 [K02677; EC 2.7.11.13]
HRAS (113914876): GTPase HRas isoform X1 [K02833]
GSK3B (113918509): glycogen synthase kinase-3 beta isoform X1 [K03083; EC 2.7.11.26]
SOS2 (113908972): son of sevenless homolog 2 isoform X1 [K03099]
SOS1 (113937127): son of sevenless homolog 1 isoform X1 [K03099]
EGF (113925832): pro-epidermal growth factor isoform X1 [K04357]
EGFR (113911010): epidermal growth factor receptor isoform X1 [K04361; EC 2.7.10.1]
GRB2 (113939579): growth factor receptor-bound protein 2 isoform X1 [K04364]
BRAF (113911009): serine/threonine-protein kinase B-raf isoform X1 [K04365; EC 2.7.11.1]
RAF1 (113916244): RAF proto-oncogene serine/threonine-protein kinase isoform X1 [K04366; EC 2.7.11.1]
MAP2K1 (113908979): dual specificity mitogen-activated protein kinase kinase 1 isoform X1 [K04368; EC 2.7.12.2]
MAP2K2 (113917006): dual specificity mitogen-activated protein kinase kinase 2 isoform X1 [K04369; EC 2.7.12.2]
MAPK1 (113912320): mitogen-activated protein kinase 1 [K04371; EC 2.7.11.24]
MAPK3 (113933258): mitogen-activated protein kinase 3 [K04371; EC 2.7.11.24]
ELK1 (113930372): ETS domain-containing protein Elk-1 isoform X1 [K04375]
MYC (113911568): myc proto-oncogene protein isoform X1 [K04377]
PAK1 (113914974): serine/threonine-protein kinase PAK 1 isoform X1 [K04409; EC 2.7.11.1]
PAK2 (113918834): serine/threonine-protein kinase PAK 2 isoform X1 [K04410; EC 2.7.11.1]
MAP2K4 (113939897): dual specificity mitogen-activated protein kinase kinase 4 isoform X1 [K04430; EC 2.7.12.2]
MAP2K7 (113917379): dual specificity mitogen-activated protein kinase kinase 7 isoform X1 [K04431; EC 2.7.12.2]
CRKL (113912750): crk-like protein [K04438]
CRK (113939500): adapter molecule crk isoform X1 [K04438]
MAPK8 (113922602): mitogen-activated protein kinase 8 isoform X1 [K04440; EC 2.7.11.24]
MAPK10 (113925863): mitogen-activated protein kinase 10 isoform X1 [K04440; EC 2.7.11.24]
MAPK9 (113928769): mitogen-activated protein kinase 9 isoform X1 [K04440; EC 2.7.11.24]
JUN (113939569): transcription factor AP-1 [K04448]
AKT1 (113910017): RAC-alpha serine/threonine-protein kinase isoform X1 [K04456; EC 2.7.11.1]
AKT3 (113932035): RAC-gamma serine/threonine-protein kinase isoform X1 [K04456; EC 2.7.11.1]
AKT2 (113935537): RAC-beta serine/threonine-protein kinase isoform X1 [K04456; EC 2.7.11.1]
CAMK2B (113911484): calcium/calmodulin-dependent protein kinase type II subunit beta isoform X1 [K04515; EC 2.7.11.17]
CAMK2G (113921368): calcium/calmodulin-dependent protein kinase type II subunit gamma isoform X1 [K04515; EC 2.7.11.17]
CAMK2D (113925843): calcium/calmodulin-dependent protein kinase type II subunit delta isoform X1 [K04515; EC 2.7.11.17]
CAMK2A (113929050): calcium/calmodulin-dependent protein kinase type II subunit alpha isoform X1 [K04515; EC 2.7.11.17]
RPS6KB1 (113908204): ribosomal protein S6 kinase beta-1 isoform X1 [K04688; EC 2.7.11.1]
RPS6KB2 (113914285): ribosomal protein S6 kinase beta-2 isoform X1 [K04688; EC 2.7.11.1]
CBL (113914209): E3 ubiquitin-protein ligase CBL isoform X1 [K04707; EC 2.3.2.27]
ERBB2 (113939823): receptor tyrosine-protein kinase erbB-2 [K05083; EC 2.7.10.1]
ERBB3 (113921413): receptor tyrosine-protein kinase erbB-3 isoform X1 [K05084; EC 2.7.10.1]
ERBB4 (113920155): receptor tyrosine-protein kinase erbB-4 isoform X1 [K05085; EC 2.7.10.1]
NRG1 (113924435): neuregulin 1 [K05455]
NRG2 (113929412): neuregulin 2 [K05456]
NRG3 (113923594): neuregulin 3 [K05457]
NRG4 (113908784): neuregulin 4 [K05458]
SRC (113937725): proto-oncogene tyrosine-protein kinase Src isoform X2 [K05704; EC 2.7.10.2]
PTK2 (113910123): focal adhesion kinase 1 isoform X1 [K05725; EC 2.7.10.2]
PAK3 (113930740): serine/threonine-protein kinase PAK 3 isoform X1 [K05733; EC 2.7.11.1]
PAK4 (113936684): serine/threonine-protein kinase PAK 4 isoform X1 [K05734; EC 2.7.11.1]
PAK6 (113909995): serine/threonine-protein kinase PAK 6 [K05735; EC 2.7.11.1]
PAK5 (113938315): serine/threonine-protein kinase PAK 5 [K05736; EC 2.7.11.1]
PLCG2 (113936075): 1-phosphatidylinositol 4,5-bisphosphate phosphodiesterase gamma-2 [K05859; EC 3.1.4.11]
SHC1 (113933024): SHC-transforming protein 1 isoform X1 [K06279]
ABL1 (113934229): tyrosine-protein kinase ABL1 isoform X1 [K06619; EC 2.7.10.2]
CDKN1B (113922890): cyclin-dependent kinase inhibitor 1B [K06624]
CDKN1A (113927327): cyclin-dependent kinase inhibitor 1 [K06625]
MTOR (113929550): serine/threonine-protein kinase mTOR isoform X1 [K07203; EC 2.7.11.1]
113912763: eukaryotic translation initiation factor 4E binding protein 1 [K07205]
EIF4EBP1 (113924910): eukaryotic translation initiation factor 4E-binding protein 1 [K07205]
113933743: eukaryotic translation initiation factor 4E binding protein 1 [K07205]
NCK1 (113916887): NCK adaptor protein 1 [K07365]
KRAS (113921792): GTPase KRas isoform X1 [K07827]
NRAS (113931879): GTPase NRas [K07828]
HBEGF (113929679): heparin-binding EGF-like growth factor [K08523]
TGFA (113938191): protransforming growth factor alpha isoform X1 [K08774]
ARAF (113930205): serine/threonine-protein kinase A-Raf [K08845; EC 2.7.11.1]
ABL2 (113932155): tyrosine-protein kinase ABL2 isoform X1 [K08887; EC 2.7.10.2]
GAB1 (113924315): GRB2-associated-binding protein 1 isoform X1 [K09593]
AREG (113925688): amphiregulin [K09782]
BTC (113924867): betacellulin [K09783]
113939059: signal transducer and activator of transcription 5A [K11223]
STAT5B (113939349): signal transducer and activator of transcription 5B [K11224]
SHC2 (113917867): SHC-transforming protein 2 isoform X1 [K17447]
SHC3 (113935041): SHC-transforming protein 3 isoform X1 [K17448]
SHC4 (113909494): SHC-transforming protein 4 isoform X1 [K17449]
PRKCB (113932280): protein kinase C beta type isoform X1 [K19662; EC 2.7.11.13]
PRKCG (113935801): protein kinase C gamma type isoform X1 [K19663; EC 2.7.11.13]
NCK2 (113937472): NCK adaptor protein 2 [K19862]
CBLB (113917547): E3 ubiquitin-protein ligase CBL-B isoform X1 [K22517; EC 2.3.2.27]
